DTTP biosynthesis in Stieleria bergensis

Class: Pyrimidine metabolism. Proteins placed by automatic annotation (unreviewed entries).

Member: thymidylate synthase (EC 2.1.1.45). Genes: thyA (SV7mr_40070, A0A517SZL9)
  dUMP + (6R)-5,10-methylene-5,6,7,8-tetrahydrofolate = 7,8-dihydrofolate + dTMP [RHEA:12104]
